AGORA2 Rubrobacter radiotolerans DSM 5868: Histidine metabolism
Organism: Rubrobacter radiotolerans DSM 5868
12 reactions and 17 genes.

reaction | equation | compartment | EC | gene rule | PMID
ATP phosphoribosyltransferase | ATP + 5-Phospho-alpha-D-ribose 1-diphosphate => Diphosphate + 1-(5-Phosphoribosyl)-ATP | cytosol | 2.4.2.17 | B9A07_RS07510 or (unknown gene and B9A07_RS07505) | -
phosphoribosyl-ATP pyrophosphatase | H2O + 1-(5-Phosphoribosyl)-ATP => H+ + Diphosphate + 1-(5-Phosphoribosyl)-AMP | cytosol | 3.6.1.31 | B9A07_RS11660 and B9A07_RS11660 | -
phosphoribosyl-AMP cyclohydrolase | H2O + 1-(5-Phosphoribosyl)-AMP => 1-(5-Phosphoribosyl)-5-[(5-phosphoribosylamino)methylideneamino]imidazole-4-carboxamide | cytosol | 3.5.4.19 | B9A07_RS11660 and B9A07_RS11660 | -
1-(5-phosphoribosyl)-5-[(5-phosphoribosylamino)methylideneamino)imidazole-4-carboxamide isomerase | 1-(5-Phosphoribosyl)-5-[(5-phosphoribosylamino)methylideneamino]imidazole-4-carboxamide <=> 5-[(5-phospho-1-deoxyribulos-1-ylamino)methylideneamino]-1-(5-phosphoribosyl)imidazole-4-carboxamide | cytosol | 5.3.1.16 | B9A07_RS07540 | -
Imidazole-glycerol-3-phosphate synthase | L-glutamine + 5-[(5-phospho-1-deoxyribulos-1-ylamino)methylideneamino]-1-(5-phosphoribosyl)imidazole-4-carboxamide => 5-Amino-1-(5-Phospho-D-ribosyl)imidazole-4-carboxamide + D-erythro-1-(Imidazol-4-yl)glycerol 3-phosphate + L-glutamate + H+ | cytosol | 2.4.2.- | B9A07_RS11665 and B9A07_RS07535 | -
imidazoleglycerol-phosphate dehydratase | D-erythro-1-(Imidazol-4-yl)glycerol 3-phosphate => H2O + 3-(Imidazol-4-yl)-2-oxopropyl phosphate | cytosol | 4.2.1.19 | B9A07_RS07525 | -
Histidinol-phosphate aminotransferase (EC 2.6.1.9) | 2-Oxoglutarate + L-Histidinol phosphate <=> L-glutamate + 3-(Imidazol-4-yl)-2-oxopropyl phosphate | cytosol | 2.6.1.9 | B9A07_RS12985 and B9A07_RS12985 | -
histidinol-phosphatase | H2O + L-Histidinol phosphate => L-Histidinol + phosphate | cytosol | 3.1.3.15 | (B9A07_RS13055 or B9A07_RS04575) or B9A07_RS12780 | -
L-histidinol:NAD+ oxidoreductase | L-Histidinol + NAD+ <=> H+ + L-Histidinal + NADH | cytosol | - | B9A07_RS07515 | -
L-histidinal:NAD+ oxidoreductase | H2O + L-Histidinal + NAD+ => 2 H+ + L-histidine + NADH | cytosol | - | B9A07_RS07515 | -
Imidazole Acetaldeyde Dehydrogenase | H2O + imidazole-4-acetaldehyde + NAD+ => 2 H+ + imidazol-4-ylacetate + NADH | cytosol | 1.2.1.3 | B9A07_RS15600 or B9A07_RS05225 or B9A07_RS12550 or B9A07_RS14065 | -
iad[c] amidohydrolase | H2O + Indole-3-acetamide => indole-3-acetate + Ammonium | cytosol | 3.5.1.4 | B9A07_RS08270 | -

Genes: B9A07_RS07510, B9A07_RS07505, B9A07_RS07515, B9A07_RS13055, B9A07_RS04575, B9A07_RS12780, B9A07_RS12985, B9A07_RS11665, B9A07_RS07535, B9A07_RS07525, B9A07_RS15600, B9A07_RS05225, B9A07_RS12550, B9A07_RS14065, B9A07_RS08270, B9A07_RS11660, B9A07_RS07540